Organism: Cardamine hirsuta
Source: MapMan bin assignment (PLAZA 5.0)

Genes assigned to this bin (1):
- CARHR217140

MapMan bin: Protein homeostasis > ubiquitin-proteasome system > membrane-associated protein degradation > ER-associated protein degradation (ERAD) > HRD1 E3 ubiquitin ligase complex > substrate recruitment component OS9
Identifier: 19.2.4.2.1.4
Parent bin: Protein homeostasis > ubiquitin-proteasome system > membrane-associated protein degradation > ER-associated protein degradation (ERAD) > HRD1 E3 ubiquitin ligase complex
